Oxidative Phosphorylation (SMP0121314, PW122622)

Organism: Pseudomonas aeruginosa
Category: Metabolic
Propagated by homology from PW000919

Description:
The process of oxidative phosphorylation involves multiple interactions of ubiquinone with succinic acid, resulting in a fumaric acid and ubiquinol. Ubiquinone interacts with succinic acid through a succinate:quinone oxidoreductase resulting in a fumaric acid an ubiquinol. This enzyme has various cofactors, ferroheme b, 2FE-2S, FAD, and 3Fe-4S iron-sulfur cluster. Then 2 ubiquinol interact with oxygen and 4 hydrogen ion through a cytochrome bd-I terminal oxidase resulting in a 4 hydrogen ion transferred into the periplasmic space, 2 water returned into the cytoplasm and 2 ubiquinone, which stay in the inner membrane. The ubiquinone interacts with succinic acid through a succinate:quinone oxidoreductase resulting in a fumaric acid an ubiquinol. Then 2 ubiquinol interacts with oxygen and 4 hydrogen ion through a cytochrome bd-II terminal oxidase resulting in a 4 hydrogen ion transferred into the periplasmic space, 2 water returned into the cytoplasm and 2 ubiquinone, which stay in the inner membrane. The ubiquinone interacts with succinic acid through a succinate:quinone oxidoreductase resulting in a fumaric acid an ubiquinol. The 2 ubiquinol interact with oxygen and 8 hydrogen ion through a cytochrome bo terminal oxidase resulting in a 8 hydrogen ion transferred into the periplasmic space, 2 water returned into the cytoplasm and 2 ubiquinone, which stays in the inner membrane. The ubiquinone then interacts with 5 hydrogen ion through a NADH dependent ubiquinone oxidoreductase I resulting in NAD, hydrogen ion released into the periplasmic space and an ubiquinol. The ubiquinol is then processed reacting with oxygen, and 4 hydrogen through a ion cytochrome bd-I terminal oxidase resulting in 4 hydrogen ions released into the periplasmic space, 2 water molecules into the cytoplasm and 2 ubiquinones. The ubiquinone then interacts with 5 hydrogen ion through a NADH dependent ubiquinone oxidoreductase I resulting in NAD, hydrogen ion released into the periplasmic space and an ubiquinol. The 2 ubiquinol interact with oxygen and 8 hydrogen ion through a cytochrome bo terminal oxidase resulting in a 8 hydrogen ion transferred into the periplasmic space, 2 water returned into the cytoplasm and 2 ubiquinone, which stays in the inner membrane.

Reactions and transport:
1. NADH [Cytosol] + 5 Hydrogen Ion [Cytosol] + Ubiquinone-1 [Inner Membrane] => Hydrogen Ion [Periplasmic Space] + NAD [Cytosol] + Ubiquinol-1 [Inner Membrane]; catalysed by NADH:ubiquinone oxidoreductase I (nuoC, nuoI, nuoH, nuoK, nuoB, nuoA2) in Inner Membrane; EC 1.6.99.5
2. Oxygen [Cytosol] + 2 Ubiquinol-1 [Inner Membrane] + 4 Hydrogen Ion [Cytosol] => 2 Water [Cytosol] + 4 Hydrogen Ion [Periplasmic Space] + 2 Ubiquinone-1 [Inner Membrane]; catalysed by cytochrome bd-II terminal oxidase in Inner Membrane; EC 1.10.3.10
3. Succinic acid + Ubiquinone-1 => Fumaric acid + Ubiquinol-1; catalysed by succinate:quinone oxidoreductase
4. Oxygen [Cytosol] + 8 Hydrogen Ion [Cytosol] + 2 Ubiquinol-1 [Inner Membrane] => 2 Water [Cytosol] + 8 Hydrogen Ion [Periplasmic Space] + 2 Ubiquinone-1 [Inner Membrane]; catalysed by cytochrome bo terminal oxidase in Inner Membrane
5. 2 Ubiquinol-1 [Inner Membrane] + Oxygen [Cytosol] + 4 Hydrogen Ion [Cytosol] => 2 Ubiquinone-1 [Inner Membrane] + 2 Water [Cytosol] + 4 Hydrogen Ion [Periplasmic Space]; catalysed by cytochrome bd-I terminal oxidase in Inner Membrane; EC 1.10.3.14

Linked pathways:
Porphyrin Metabolism (SMP0000953)

Proteins:
NADH-quinone oxidoreductase subunit I (nuoI, A6V4E1); NADH-quinone oxidoreductase subunit B (nuoB, B7VAR4); NADH-quinone oxidoreductase subunit C/D (nuoC, A6V4E7); NADH-quinone oxidoreductase subunit H (nuoH, B7VAQ9); NADH-quinone oxidoreductase subunit K (nuoK, A6V4D9); NADH-quinone oxidoreductase subunit A 2 (nuoA2, Q02L30)

Metabolites:
Fumaric acid; Hydrogen Ion; NAD; NADH; Oxygen; Succinic acid; Ubiquinol-1; Ubiquinone-1; Water